EMBL GEMs Zimmermannella bifida NBRC 103089: Anaplerotic Reactions
Organism: Zimmermannella bifida NBRC 103089
4 reactions and 4 genes.
The model file names no subsystems; reactions are grouped by the subsystem or pathway that their identifiers have in BiGG, VMH, KEGG or MetaCyc, so a group may be only a fragment of its pathway.

reaction | equation | compartment | EC | gene rule | PMID
MALS: Malate synthase | Acetyl-CoA + Glyoxylate + H2O => Coenzyme A + H+ + L-Malate | cytosol | 2.3.3.9 | - | -
PPA: Inorganic diphosphatase | H2O + Diphosphate => H+ + 2 Phosphate | cytosol | 3.6.1.1 | WP_066057507.1 or WP_066058053.1 or WP_066058695.1 | -
PPA2: Inorganic triphosphatase | H2O + Inorganic triphosphate => H+ + Phosphate + Diphosphate | cytosol | 3.6.1.25 | WP_066058695.1 | -
PPCK: Phosphoenolpyruvate carboxykinase | ATP + Oxaloacetate => ADP + CO2 + Phosphoenolpyruvate | cytosol | 4.1.1.49 | WP_066056261.1 | -

Genes: WP_066057507.1, WP_066058053.1, WP_066058695.1, WP_066056261.1